Myo-inositol degradation into D-glucuronate in Sordaria macrospora k-hell

Class: Polyol metabolism. Proteins placed by automatic annotation (unreviewed entries).

Sub-pathway: D-glucuronate from myo-inositol
Step 1 of 1: inositol oxygenase (EC 1.13.99.1). Genes: SMAC_07955 (F7W905)
  myo-inositol + O2 = D-glucuronate + H2O + H(+) [RHEA:23696]
